Fructose and mannose metabolism - Methylocystis hydrogenophila
KEGG pathway msc00051
Organism: Methylocystis hydrogenophila (Prokaryotes > Bacteria > Alphaproteobacteria > Methylocystis)
Genes are placed on KEGG's reference pathway by orthology. The organism may not use every step.
Class: Metabolism > Carbohydrate metabolism

## GDP-Man biosynthesis, Fru-6P => GDP-Man (module M01000, complete in this genome)
(1) D-Fructose 6-phosphate <=> D-Mannose 6-phosphate. D-Mannose 6-phosphate <=> D-Fructose 6-phosphate (R00772, EC 5.3.1.8). Catalysed by mannose-1-phosphate guanylyltransferase / mannose-6-phosphate isomerase: BN69_2124.
(2) D-Mannose 6-phosphate <=> D-Mannose 1-phosphate (R01818, EC 5.4.2.8). Catalysed by phosphomannomutase / phosphoglucomutase: BN69_3458.
(3) D-Mannose 1-phosphate => GDP-mannose. GTP + D-Mannose 1-phosphate <=> Diphosphate + GDP-mannose (R00885, EC 2.7.7.13). Catalysed by mannose-1-phosphate guanylyltransferase / mannose-6-phosphate isomerase: BN69_2124.

## GDP-D-Rha biosynthesis, GDP-Man => GDP-D-Rha (module M01018, complete in this genome)
(1) GDP-mannose => GDP-4-dehydro-6-deoxy-D-mannose. GDP-mannose <=> GDP-4-dehydro-6-deoxy-D-mannose + H2O (R00888, EC 4.2.1.47). Catalysed by GDPmannose 4,6-dehydratase: BN69_2010.
(2) GDP-4-dehydro-6-deoxy-D-mannose <=> GDP-6-deoxy-D-mannose. GDP-6-deoxy-D-mannose + NAD+ <=> GDP-4-dehydro-6-deoxy-D-mannose + NADH + H+ (R03397, EC 1.1.1.281). Catalysed by GDP-4-dehydro-6-deoxy-D-mannose reductase: BN69_2011. Alternatively: GDP-6-deoxy-D-mannose + NADP+ <=> GDP-4-dehydro-6-deoxy-D-mannose + NADPH + H+ (R03399, EC 1.1.1.281). Catalysed by GDP-4-dehydro-6-deoxy-D-mannose reductase: BN69_2011.

## Further reactions
* D-Fructose => D-Fructose 6-phosphate. ATP + D-Fructose <=> ADP + D-Fructose 6-phosphate (R00760, EC 2.7.1.4). Catalysed by fructokinase: BN69_0626.
* D-Fructose 6-phosphate => D-Fructose 1,6-bisphosphate. ATP + D-Fructose 6-phosphate <=> ADP + D-Fructose 1,6-bisphosphate (R00756, EC 2.7.1.11). Catalysed by ATP-dependent phosphofructokinase / diphosphate-dependent phosphofructokinase: BN69_0769.
* D-Fructose 1,6-bisphosphate => D-Fructose 6-phosphate. D-Fructose 1,6-bisphosphate + H2O <=> D-Fructose 6-phosphate + Orthophosphate (R00762, EC 3.1.3.11). Catalysed by fructose-1,6-bisphosphatase II / sedoheptulose-1,7-bisphosphatase: BN69_0102.
* D-Fructose 6-phosphate <=> D-Fructose 1,6-bisphosphate. Diphosphate + D-Fructose 6-phosphate <=> Orthophosphate + D-Fructose 1,6-bisphosphate (R00764, EC 2.7.1.90). Catalysed by ATP-dependent phosphofructokinase / diphosphate-dependent phosphofructokinase: BN69_0769.
* D-Fructose 1,6-bisphosphate <=> D-Glyceraldehyde 3-phosphate. D-Fructose 1,6-bisphosphate <=> Glycerone phosphate + D-Glyceraldehyde 3-phosphate (R01068, EC 4.1.2.13). Catalysed by fructose-bisphosphate aldolase, class II: BN69_2555.
* D-Glyceraldehyde 3-phosphate <=> Glycerone phosphate (R01015, EC 5.3.1.1). Catalysed by triosephosphate isomerase (TIM): tpiA (BN69_3512).
* D-Fructose 1-phosphate <=> Glycerone phosphate + D-Glyceraldehyde (R02568, EC 4.1.2.13). Catalysed by fructose-bisphosphate aldolase, class II: BN69_2555.
* D-Mannose => D-Mannose 6-phosphate. Protein N(pi)-phospho-L-histidine + D-Mannose <=> Protein histidine + D-Mannose 6-phosphate (R02630, EC 2.7.1.191). Catalysed by mannose PTS system EIIA component: BN69_1294.
* L-Fuculose 1-phosphate => (S)-Lactaldehyde + Glycerone phosphate. L-Fuculose 1-phosphate <=> Glycerone phosphate + (S)-Lactaldehyde (R02262, EC 4.1.2.17). Catalysed by L-fuculose-phosphate aldolase: BN69_3616.

## Modules complete in this genome
* GDP-Man biosynthesis, Fru-6P => GDP-Man (M01000)
* GDP-D-Rha biosynthesis, GDP-Man => GDP-D-Rha (M01018)
